One subsystem of EMBL GEMs Streptomyces fulvoviolaceus NRRL B 2870, a genome-scale metabolic model of Streptomyces fulvoviolaceus NRRL B 2870: 47 reactions and 39 genes.
The model file names no subsystems; reactions are grouped by the subsystem or pathway that their identifiers have in BiGG, VMH, KEGG or MetaCyc, so a group may be only a fragment of its pathway.

reaction | equation | compartment | EC | gene rule | PMID
4 aminobutyrate reversible transport in via proton symport | 4-Aminobutanoate [extracellular space] + H+ [extracellular space] <=> 4-Aminobutanoate [cytosol] + H+ [cytosol] | several | - | WP_030606554.1 or WP_030619823.1 or WP_043454360.1 | -
Acetaldehyde reversible transport | Acetaldehyde [extracellular space] <=> Acetaldehyde [cytosol] | several | - | none (spontaneous) | -
N-acetylneuraminate proton symport | N-Acetylneuraminate [extracellular space] + H+ [extracellular space] => N-Acetylneuraminate [cytosol] + H+ [cytosol] | several | - | WP_030597321.1 | -
Adenine transport in via proton symport | Adenine [extracellular space] + H+ [extracellular space] => Adenine [cytosol] + H+ [cytosol] | several | - | WP_043457176.1 | -
2 oxoglutarate reversible transport via symport | 2-Oxoglutarate [extracellular space] + H+ [extracellular space] <=> 2-Oxoglutarate [cytosol] + H+ [cytosol] | several | - | WP_030599397.1 or WP_078655957.1 | -
D arabinose reversible transport | D Arabinose [extracellular space] <=> D Arabinose [cytosol] | several | - | - | -
L arganine reversible transport via proton symport | L-Arginine [extracellular space] + H+ [extracellular space] => L-Arginine [cytosol] + H+ [cytosol] | several | - | WP_030605814.1 | -
ARGtiDF | L-Arginine [extracellular space] <=> L-Arginine [cytosol] | several | - | WP_052424793.1 | -
Aspartate transport via proton symport (2 H) | L-Aspartate [extracellular space] + 2 H+ [extracellular space] => L-Aspartate [cytosol] + 2 H+ [cytosol] | several | - | WP_052425092.1 | -
Benzoate transport (diffusion) | Benzoate [extracellular space] <=> Benzoate [cytosol] | several | - | none (spontaneous) | -
CO2 transporter via diffusion | CO2 [extracellular space] <=> CO2 [cytosol] | several | - | none (spontaneous) | -
CO transporter via diffusion | Carbon monoxide [cytosol] <=> Carbon monoxide [extracellular space] | several | - | - | -
Deoxyadenosine transport in via proton symport | Deoxyadenosine [extracellular space] + H+ [extracellular space] => Deoxyadenosine [cytosol] + H+ [cytosol] | several | - | WP_030610799.1 | -
D lactate transport via proton symport | H+ [extracellular space] + D-Lactate [extracellular space] <=> H+ [cytosol] + D-Lactate [cytosol] | several | - | WP_030603753.1 | -
Deoxyribose transport via ABC system | ATP [cytosol] + H2O [cytosol] + Deoxyribose [extracellular space] => ADP [cytosol] + H+ [cytosol] + Phosphate [cytosol] + Deoxyribose [cytosol] | several | - | WP_030600985.1 and WP_030600990.1 and WP_030607466.1 | -
Fumarate transport via proton symport (2 H) | Fumarate [extracellular space] + 2 H+ [extracellular space] => Fumarate [cytosol] + 2 H+ [cytosol] | several | - | WP_052425092.1 | -
Glyceraldehyde facilitated diffusion | D-Glyceraldehyde [extracellular space] <=> D-Glyceraldehyde [cytosol] | several | - | WP_030610901.1 or WP_030613435.1 | -
Glycolate transport via proton symport, reversible | Glycolate [extracellular space] + H+ [extracellular space] <=> Glycolate [cytosol] + H+ [cytosol] | several | - | WP_030603753.1 | -
Glycerol transport via channel | Glycerol [cytosol] <=> Glycerol [extracellular space] | several | - | WP_030610901.1 or WP_030613435.1 | -
Guanosine transport in via proton symport | Guanosine [extracellular space] + H+ [extracellular space] => Guanosine [cytosol] + H+ [cytosol] | several | - | WP_030610799.1 | -
Guanine reversible transport via proton symport | Guanine [extracellular space] + H+ [extracellular space] => Guanine [cytosol] + H+ [cytosol] | several | - | WP_030612689.1 or WP_030621353.1 or WP_043457176.1 | -
H2O transport via diffusion | H2O [extracellular space] <=> H2O [cytosol] | several | - | none (spontaneous) | -
H2St | Hydrogen sulfide [extracellular space] <=> Hydrogen sulfide [cytosol] | several | - | none (spontaneous) | -
Hypoxanthine reversible transport via proton symport | H+ [extracellular space] + Hypoxanthine [extracellular space] => H+ [cytosol] + Hypoxanthine [cytosol] | several | - | WP_030612689.1 or WP_030621353.1 | -
Potassium reversible transport  via proton symport | H+ [extracellular space] + Potassium [extracellular space] => H+ [cytosol] + Potassium [cytosol] | several | - | WP_030598859.1 or WP_030599894.1 | -
L lactate reversible transport via proton symport | H+ [extracellular space] + L-Lactate [extracellular space] <=> H+ [cytosol] + L-Lactate [cytosol] | several | - | WP_030603753.1 or WP_030613378.1 | -
L lysine reversible transport via proton symport | H+ [extracellular space] + L-Lysine [extracellular space] => H+ [cytosol] + L-Lysine [cytosol] | several | - | WP_030621815.1 | -
LYStiDF | L-Lysine [extracellular space] <=> L-Lysine [cytosol] | several | - | WP_052424793.1 | -
Malate transport via proton symport (2 H) | 2 H+ [extracellular space] + L-Malate [extracellular space] => 2 H+ [cytosol] + L-Malate [cytosol] | several | - | WP_052425092.1 | -
Sodium proton antiporter  HNA is 11 | Sodium [cytosol] + H+ [extracellular space] => H+ [cytosol] + Sodium [extracellular space] | several | - | WP_030616568.1 or WP_030621599.1 | -
Sodium proton antiporter (H:NA is 1.5) | 2 Sodium [cytosol] + 3 H+ [extracellular space] => 3 H+ [cytosol] + 2 Sodium [extracellular space] | several | - | WP_030599271.1 | -
Ammonia reversible transport | Ammonium [extracellular space] <=> Ammonium [cytosol] | several | - | WP_030599121.1 (can also be spontaneous) | -
NMN permease | NMN [extracellular space] => NMN [cytosol] | several | - | WP_030613278.1 | -
NO transport (diffusion) | Nitric oxide [extracellular space] <=> Nitric oxide [cytosol] | several | - | - | -
O2 transport  diffusion | O2 [extracellular space] <=> O2 [cytosol] | several | - | none (spontaneous) | -
Phosphate reversible transport via symport | H+ [extracellular space] + Phosphate [extracellular space] <=> H+ [cytosol] + Phosphate [cytosol] | several | - | WP_030596193.1 | -
Pantothenate reversible transport via proton symport | H+ [extracellular space] + (R)-Pantothenate [extracellular space] <=> H+ [cytosol] + (R)-Pantothenate [cytosol] | several | - | WP_030612571.1 | -
L proline reversible transport via proton symport | H+ [extracellular space] + L-Proline [extracellular space] <=> H+ [cytosol] + L-Proline [cytosol] | several | - | WP_030594420.1 or WP_030598701.1 or WP_030601083.1 or WP_030603856.1 | -
Na+/Proline-L symporter | Sodium [extracellular space] + L-Proline [extracellular space] => Sodium [cytosol] + L-Proline [cytosol] | several | - | WP_030619861.1 | -
Pyruvate transport in via proton symport | H+ [extracellular space] + Pyruvate [extracellular space] <=> H+ [cytosol] + Pyruvate [cytosol] | several | - | WP_030613378.1 | -
Spermidine transport out via proton antiport | Spermidine [cytosol] + H+ [extracellular space] => H+ [cytosol] + Spermidine [extracellular space] | several | - | WP_052424535.1 | -
Succinate transport via proton symport (2 H) | 2 H+ [extracellular space] + Succinate [extracellular space] => 2 H+ [cytosol] + Succinate [cytosol] | several | - | WP_052425092.1 | -
Succinate transport via proton symport | H+ [extracellular space] + Succinate [extracellular space] <=> H+ [cytosol] + Succinate [cytosol] | several | - | WP_030618740.1 or WP_043454778.1 or WP_078655957.1 | -
Urea transport via facilitate diffusion | Urea [extracellular space] <=> Urea [cytosol] | several | - | WP_030610901.1 or WP_030613435.1 | -
Xanthosine transport in via proton symport | H+ [extracellular space] + Xanthosine [extracellular space] <=> H+ [cytosol] + Xanthosine [cytosol] | several | - | WP_030610799.1 | -
Ornithine transport via diffusion | Ornithine [extracellular space] <=> Ornithine [cytosol] | several | - | WP_052424793.1 | -
Putrescine/ornithine antiporter | Ornithine [cytosol] + Putrescine [extracellular space] <=> Putrescine [cytosol] + Ornithine [extracellular space] | several | - | WP_030610276.1 | -

Subsystem: Transport, extracellular